# Biosynthesis of various plant secondary metabolites - Deinococcus ficus
KEGG pathway dfc00999
Organism: Deinococcus ficus (Prokaryotes > Bacteria > Deinococcota > Deinococcus)
Derived from the reference map by orthology, which does not show that the pathway is active here.
Class: Metabolism > Biosynthesis of other secondary metabolites

## Reactions
L-Methionine => S-Adenosyl-L-methionine. Orthophosphate + Diphosphate + S-Adenosyl-L-methionine <=> ATP + L-Methionine + H2O (R00177, EC 2.5.1.6). Catalysed by S-adenosylmethionine synthetase: DFI_05020.
cis-beta-D-Glucosyl-2-hydroxycinnamate => cis-2-Hydroxycinnamate. cis-beta-D-Glucosyl-2-hydroxycinnamate + H2O <=> cis-2-Hydroxycinnamate + D-Glucose (R04998, EC 3.2.1.21). Catalysed by beta-glucosidase: DFI_13340.
